Receptor: cd151l
Organism: Danio rerio

Ligands in cell-cell communication lists:
mmp20a: listed by ConnectomeDB2025; inferred from the human pair; PMID 16200075